L-leucine biosynthesis in Bifidobacterium commune

Class: Amino-acid biosynthesis. Proteins placed by automatic annotation (unreviewed entries).

Sub-pathway: L-leucine from 3-methyl-2-oxobutanoate
Step 1 of 4: 2-isopropylmalate synthase (EC 2.3.3.13). Genes: leuA (GA0061077_0038, A0A1C4GZ82)
  3-methyl-2-oxobutanoate + acetyl-CoA + H2O = (2S)-2-isopropylmalate + CoA + H(+) [RHEA:21524]
Step 2 of 4: 3-isopropylmalate dehydratase (EC 4.2.1.33). Genes: leuC (GA0061077_1283, A0A1C4H6J3), leuD (GA0061077_1284, A0A1C4H6N5)
  (2R,3S)-3-isopropylmalate = (2S)-2-isopropylmalate [RHEA:32287]
Step 3 of 4: 3-isopropylmalate dehydrogenase (EC 1.1.1.85). Genes: leuB (GA0061077_0908, A0A1C4H5A2)
  (2R,3S)-3-isopropylmalate + NAD(+) = 4-methyl-2-oxopentanoate + CO2 + NADH [RHEA:32271]
Step 4 of 4: branched-chain-amino-acid transaminase (EC 2.6.1.42). Genes: GA0061077_0514 (A0A1C4H267)
  L-leucine + 2-oxoglutarate = 4-methyl-2-oxopentanoate + L-glutamate [RHEA:18321]
  L-isoleucine + 2-oxoglutarate = (S)-3-methyl-2-oxopentanoate + L-glutamate [RHEA:24801]
  L-valine + 2-oxoglutarate = 3-methyl-2-oxobutanoate + L-glutamate [RHEA:24813]
